Glyoxylate cycle in Bradyrhizobium oligotrophicum S58

Class: Carbohydrate metabolism. Proteins placed by automatic annotation (unreviewed entries).

Sub-pathway: (S)-malate from isocitrate
Step 2 of 2: malate synthase (EC 2.3.3.9). Genes: glcB (S58_65690, M4ZG92)
  glyoxylate + acetyl-CoA + H2O = (S)-malate + CoA + H(+) [RHEA:18181]
